Organism: Physcomitrium patens
Source: MapMan bin assignment (PLAZA 5.0)

Genes assigned to this bin (3):
- LOC112276421 (mitochondrial import receptor subunit TOM9-2)
- Pp3c12_19810
- Pp3c3_18330

MapMan bin: Protein translocation > mitochondrion > outer mitochondrion membrane TOM translocation system > component Tom22
Identifier: 23.2.1.4
Parent bin: Protein translocation > mitochondrion > outer mitochondrion membrane TOM translocation system
